# PEBP1
Organism: Homo sapiens

Predicted complexes listed under this subunit:
PEBP1, GLRX [hu.MAP2]
TDRD6, PEBP1, KIZ, SCLT1 [hu.MAP2]
PEBP1, TSN, NAA40, TSNAX [Compleat, NetworkBlast]